One subsystem of 2711221.3 (emmamglass/ProbioticsAndWomensHealth), a genome-scale metabolic model of Vibrio ziniensis: 4 reactions and 1 gene.
The model file names no subsystems; reactions are grouped by the subsystem or pathway that their identifiers have in BiGG, VMH, KEGG or MetaCyc, so a group may be only a fragment of its pathway.

reaction | equation | compartment | EC | gene rule | PMID
(-)-Limonene,NADPH:oxygen oxidoreductase (6-hydroxylating) | NADPH + O2 + H+ + Limonene -> (-)-trans-Carveol + H2O + NADP | cytosol | 1.14.13.48 | ag:AAC25032 | -
Carveol Dehydrogenase | NADP + (-)-trans-Carveol <-> Carvol + NADPH + H+ | cytosol | 1.1.1.243 | ag:AAC25032 | -
(-)-Limonene,NADPH:oxygen oxidoreductase (7-hydroxylating) | NADPH + O2 + H+ + Limonene -> Perillyl alcohol + H2O + NADP | cytosol | 1.14.13.49 | ag:AAC25032 | -
Geranyl-Diphosphate Diphosphate-Lyase [Cyclizing, (-)-Endo-Fenchol-Forming] | H2O + Geranyldiphosphate <-> Fenchyl alcohol + PPi + H+ | cytosol | 4.2.3.10 | - | -

Subsystem: Monoterpenoid biosynthesis